Ascorbate and aldarate metabolism - Aeromonas rivipollensis
KEGG pathway arv00053
Organism: Aeromonas rivipollensis (Prokaryotes > Bacteria > other Gammaproteobacteria > Aeromonas)
Derived from the reference map by orthology, which does not show that the pathway is active here.
Class: Metabolism > Carbohydrate metabolism

## UDP-GlcA/GalA biosynthesis, UDP-Glc => UDP-GlcA => UDP-GalA (module M00999, complete in this genome)
(1) UDP-glucose => UDP-glucuronate. UDP-glucose + H2O + 2 NAD+ <=> UDP-glucuronate + 2 NADH + 2 H+ (R00286, EC 1.1.1.22). Catalysed by UDPglucose 6-dehydrogenase: C7N77_08325, C7N77_17340.
(2) UDP-glucuronate <=> UDP-D-galacturonate (R01385, EC 5.1.3.6). Catalysed by UDP-glucuronate 4-epimerase: C7N77_08320.

## Further reactions
* L-Ribulose 5-phosphate <=> D-Xylulose 5-phosphate (R05850, EC 5.1.3.4). Catalysed by L-ribulose-5-phosphate 4-epimerase: araD (C7N77_15900).

## Modules complete in this genome
* UDP-GlcA/GalA biosynthesis, UDP-Glc => UDP-GlcA => UDP-GalA (M00999)
